MapMan bin: Nutrient uptake > phosphorus assimilation > phosphate uptake > phosphate transporter trafficking factor (PHF1)
Species: Carpinus fangiana
Database: MapMan bin assignment (PLAZA 5.0)
Identifier: 25.3.2.3
Parent bin: Nutrient uptake > phosphorus assimilation > phosphate uptake

Genes assigned to this bin (2):
- Cfa008618
- Cfa011196
